# RNA biosynthesis > RNA polymerase II-dependent transcription > transcription elongation

Organism: Anthoceros agrestis
Source: MapMan bin assignment (PLAZA 5.0)

RNA biosynthesis > RNA polymerase II-dependent transcription > transcription elongation > PAF1C transcription initiation and elongation complex (7):
AagrBONN_evm.TU.Sc2ySwM_117.3356, AagrBONN_evm.TU.Sc2ySwM_228.780, AagrBONN_evm.TU.Sc2ySwM_344.1648, AagrBONN_evm.TU.Sc2ySwM_344.2105, AagrBONN_evm.TU.Sc2ySwM_344.3801, AagrBONN_evm.TU.Sc2ySwM_344.5188, AagrBONN_evm.TU.Sc2ySwM_368.1522

RNA biosynthesis > RNA polymerase II-dependent transcription > transcription elongation > ELONGATOR transcription elongation complex (9):
- AagrBONN_evm.TU.Sc2ySwM_117.1770
- AagrBONN_evm.TU.Sc2ySwM_344.3483
- AagrBONN_evm.TU.Sc2ySwM_362.1467
- AagrBONN_evm.TU.Sc2ySwM_362.1507
- AagrBONN_evm.TU.Sc2ySwM_362.1673
- AagrBONN_evm.TU.Sc2ySwM_362.1915
- AagrBONN_evm.TU.Sc2ySwM_368.1687
- AagrBONN_evm.TU.Sc2ySwM_368.1688
- AagrBONN_evm.TU.Sc2ySwM_368.1922

RNA biosynthesis > RNA polymerase II-dependent transcription > transcription elongation > SPT4-SPT5 transcription elongation complex (3):
- AagrBONN_evm.TU.Sc2ySwM_369.275
- AagrBONN_evm.TU.Sc2ySwM_369.277
- AagrBONN_evm.TU.Sc2ySwM_344.5487

RNA biosynthesis > RNA polymerase II-dependent transcription > transcription elongation > SPT6-IWS1 transcription elongation complex (3):
- AagrBONN_evm.TU.Sc2ySwM_368.1707
- AagrBONN_evm.TU.Sc2ySwM_362.903
- AagrBONN_evm.TU.Sc2ySwM_228.4939

RNA biosynthesis > RNA polymerase II-dependent transcription > transcription elongation > regulatory protein (MINIYO) (1):
AagrBONN_evm.TU.Sc2ySwM_369.194

Identifier: 15.3.5
Parent bin: RNA biosynthesis > RNA polymerase II-dependent transcription
Child terms with annotated genes: RNA biosynthesis > RNA polymerase II-dependent transcription > transcription elongation > PAF1C transcription initiation and elongation complex (7); RNA biosynthesis > RNA polymerase II-dependent transcription > transcription elongation > ELONGATOR transcription elongation complex (9); RNA biosynthesis > RNA polymerase II-dependent transcription > transcription elongation > SPT4-SPT5 transcription elongation complex (3); RNA biosynthesis > RNA polymerase II-dependent transcription > transcription elongation > SPT6-IWS1 transcription elongation complex (3); RNA biosynthesis > RNA polymerase II-dependent transcription > transcription elongation > regulatory protein (MINIYO) (1)
